One subsystem of EMBL GEMs Candidatus Kinetoplastibacterium blastocrithidii ex Strigomonas culicis, a genome-scale metabolic model of Candidatus Kinetoplastibacterium blastocrithidii ex Strigomonas culicis: 63 reactions and 11 genes.
The model file names no subsystems; reactions are grouped by the subsystem or pathway that their identifiers have in BiGG, VMH, KEGG or MetaCyc, so a group may be only a fragment of its pathway.

reaction | equation | compartment | EC | gene rule | PMID
2-Acyl-sn-glycero-3-phosphatidate (n-C14:0) transporter via facilitated diffusion (periplasm) | 2-tetradecanoyl-sn-glycerol 3-phosphate [periplasm] => 2-tetradecanoyl-sn-glycerol 3-phosphate [cytosol] | several | - | - | -
2-Acyl-sn-glycero-3-phosphoethanolamine (n-C12:0) transporter via facilitated diffusion (periplasm) | 2-Acyl-sn-glycero-3-phosphoethanolamine (n-C12:0) [periplasm] => 2-Acyl-sn-glycero-3-phosphoethanolamine (n-C12:0) [cytosol] | several | - | - | -
2-Acyl-sn-glycero-3-phosphoethanolamine (n-C14:0) transporter via facilitated diffusion (periplasm) | 2-Acyl-sn-glycero-3-phosphoethanolamine (n-C14:0) [periplasm] => 2-Acyl-sn-glycero-3-phosphoethanolamine (n-C14:0) [cytosol] | several | - | - | -
2-Acyl-sn-glycero-3-phosphoethanolamine (n-C14:1) transporter via facilitated diffusion (periplasm) | 2-Acyl-sn-glycero-3-phosphoethanolamine (n-C14:1) [periplasm] => 2-Acyl-sn-glycero-3-phosphoethanolamine (n-C14:1) [cytosol] | several | - | - | -
2-Acyl-sn-glycero-3-phosphoethanolamine (n-C16:0) transporter via facilitated diffusion (periplasm) | 2-Acyl-sn-glycero-3-phosphoethanolamine (n-C16:0) [periplasm] => 2-Acyl-sn-glycero-3-phosphoethanolamine (n-C16:0) [cytosol] | several | - | - | -
2-Acyl-sn-glycero-3-phosphoethanolamine (n-C16:1) transporter via facilitated diffusion (periplasm) | 2-Acyl-sn-glycero-3-phosphoethanolamine (n-C16:1) [periplasm] => 2-Acyl-sn-glycero-3-phosphoethanolamine (n-C16:1) [cytosol] | several | - | - | -
2-Acyl-sn-glycero-3-phosphoethanolamine (n-C18:0) transporter via facilitated diffusion (periplasm) | 2-Acyl-sn-glycero-3-phosphoethanolamine (n-C18:0) [periplasm] => 2-Acyl-sn-glycero-3-phosphoethanolamine (n-C18:0) [cytosol] | several | - | - | -
2-Acyl-sn-glycero-3-phosphoethanolamine (n-C18:1) transporter via facilitated diffusion (periplasm) | 2-Acyl-sn-glycero-3-phosphoethanolamine (n-C18:1) [periplasm] => 2-Acyl-sn-glycero-3-phosphoethanolamine (n-C18:1) [cytosol] | several | - | - | -
2-Acyl-sn-glycero-3-phosphoglycerol (n-C14:1) transporter via facilitated diffusion (periplasm) | 2-Acyl-sn-glycero-3-phosphoglycerol (n-C14:1) [periplasm] => 2-Acyl-sn-glycero-3-phosphoglycerol (n-C14:1) [cytosol] | several | - | - | -
2-Acyl-sn-glycero-3-phosphoglycerol (n-C16:0) transporter via facilitated diffusion (periplasm) | 2-Acyl-sn-glycero-3-phosphoglycerol (n-C16:0) [periplasm] => 2-Acyl-sn-glycero-3-phosphoglycerol (n-C16:0) [cytosol] | several | - | - | -
Na+/Acetate symport (periplasm) | Acetate [periplasm] + Sodium [periplasm] <=> Acetate [cytosol] + Sodium [cytosol] | several | - | - | -
Butyrate transport via proton symport, reversible (periplasm) | Butyrate (n-C4:0) [periplasm] + H+ [periplasm] <=> Butyrate (n-C4:0) [cytosol] + H+ [cytosol] | several | - | - | -
CO2 transporter via diffusion (periplasm) | CO2 [periplasm] <=> CO2 [cytosol] | several | - | none (spontaneous) | -
Cobalt transport out via proton antiporter (periplasm) | Co2+ [cytosol] + H+ [periplasm] + Potassium [periplasm] => H+ [cytosol] + Potassium [cytosol] + Co2+ [periplasm] | several | - | - | -
L-cysteine export via ABC system (cytoplasm to periplasm) | ATP [cytosol] + L-Cysteine [cytosol] + H2O [cytosol] => ADP [cytosol] + H+ [cytosol] + Phosphate [cytosol] + L-Cysteine [periplasm] | several | 3.6.3.21 | WP_015237623.1 and WP_015390091.1 | -
D-alanine transport in via proton symport (periplasm) | D-Alanine [periplasm] + H+ [periplasm] => D-Alanine [cytosol] + H+ [cytosol] | several | - | - | -
Ethanol reversible transport via diffusion (periplasm) | Ethanol [periplasm] <=> Ethanol [cytosol] | several | - | none (spontaneous) | -
Iron (III) transport via ABC system (GTP) (periplasm) | GTP [cytosol] + H2O [cytosol] + Fe3+ [periplasm] => Fe3+ [cytosol] + GDP [cytosol] + H+ [cytosol] + Phosphate [cytosol] | several | - | WP_015238129.1 | -
Formate transport via proton symport (uptake only, periplasm) | Formate [periplasm] + H+ [periplasm] => Formate [cytosol] + H+ [cytosol] | several | - | - | -
D-glucuronate transport via proton symport, reversible (periplasm) | D-Glucuronate [periplasm] + H+ [periplasm] <=> D-Glucuronate [cytosol] + H+ [cytosol] | several | - | - | -
L-glutamate transport via proton symport, reversible (periplasm) | L-Glutamate [periplasm] + H+ [periplasm] <=> L-Glutamate [cytosol] + H+ [cytosol] | several | - | - | -
Na+/glutamate symport (periplasm) | L-Glutamate [periplasm] + Sodium [periplasm] => L-Glutamate [cytosol] + Sodium [cytosol] | several | - | WP_015390072.1 | -
Glycerol transport via channel (periplasm) | Glycerol [cytosol] <=> Glycerol [periplasm] | several | - | none (spontaneous) | -
Glutathione export via ABC system (cytoplasm to periplasm) | ATP [cytosol] + Reduced glutathione [cytosol] + H2O [cytosol] => ADP [cytosol] + H+ [cytosol] + Phosphate [cytosol] + Reduced glutathione [periplasm] | several | - | WP_015237623.1 and WP_015390091.1 | -
Guanine transport via diffusion (periplasm) | Guanine [periplasm] <=> Guanine [cytosol] | several | - | - | -
H2O transport via diffusion (periplasm) | H2O [periplasm] <=> H2O [cytosol] | several | - | none (spontaneous) | -
Hydrogen transport diffusion (periplasm) | H2 [periplasm] <=> H2 [cytosol] | several | - | none (spontaneous) | -
KDO(2)-lipid IV A transport via ABC system (periplasm) | ATP [cytosol] + H2O [cytosol] + KDO(2)-lipid IV(A) [cytosol] => ADP [cytosol] + H+ [cytosol] + Phosphate [cytosol] + KDO(2)-lipid IV(A) [periplasm] | several | - | WP_015237576.1 or WP_015389984.1 | -
L-leucine reversible transport via proton symport (periplasm) | H+ [periplasm] + L-Leucine [periplasm] <=> H+ [cytosol] + L-Leucine [cytosol] | several | - | - | -
L-lysine transport out via proton antiport (cytoplasm to periplasm) | L-Lysine [cytosol] + H+ [periplasm] => H+ [cytosol] + L-Lysine [periplasm] | several | - | WP_015237648.1 | -
Methanol reversible transport via diffusion (periplasm) | Methanol [periplasm] <=> Methanol [cytosol] | several | - | none (spontaneous) | -
Nickel transport out via antiport (periplasm) | Nickel [cytosol] + H+ [periplasm] + Potassium [periplasm] => H+ [cytosol] + Potassium [cytosol] + Nickel [periplasm] | several | - | - | -
Phosphatidate transport via ABC system (n-C14:0, periplasm) | ATP [cytosol] + H2O [cytosol] + 1,2-ditetradecanoyl-sn-glycerol 3-phosphate [cytosol] => ADP [cytosol] + H+ [cytosol] + Phosphate [cytosol] + 1,2-ditetradecanoyl-sn-glycerol 3-phosphate [periplasm] | several | - | WP_015237576.1 or WP_015389984.1 | -
Phosphatidate transport via ABC system (n-C18:0, periplasm) | ATP [cytosol] + H2O [cytosol] + 1,2-dioctadecanoyl-sn-glycerol 3-phosphate [cytosol] => ADP [cytosol] + H+ [cytosol] + Phosphate [cytosol] + 1,2-dioctadecanoyl-sn-glycerol 3-phosphate [periplasm] | several | - | WP_015237576.1 or WP_015389984.1 | -
Phosphatidylethanolamine transport via ABC system (n-C12:0, periplasm) | ATP [cytosol] + H2O [cytosol] + Phosphatidylethanolamine (didodecanoyl, n-C12:0) [cytosol] => ADP [cytosol] + H+ [cytosol] + Phosphate [cytosol] + Phosphatidylethanolamine (didodecanoyl, n-C12:0) [periplasm] | several | - | WP_015237576.1 or WP_015389984.1 | -
Phosphatidylethanolamine transport via ABC system (n-C14:0, periplasm) | ATP [cytosol] + H2O [cytosol] + Phosphatidylethanolamine (ditetradecanoyl, n-C14:0) [cytosol] => ADP [cytosol] + H+ [cytosol] + Phosphate [cytosol] + Phosphatidylethanolamine (ditetradecanoyl, n-C14:0) [periplasm] | several | - | WP_015237576.1 or WP_015389984.1 | -
Phosphatidylethanolamine transport via ABC system (n-C14:1, periplasm) | ATP [cytosol] + H2O [cytosol] + Phosphatidylethanolamine (ditetradec-7-enoyl, n-C14:1) [cytosol] => ADP [cytosol] + H+ [cytosol] + Phosphate [cytosol] + Phosphatidylethanolamine (ditetradec-7-enoyl, n-C14:1) [periplasm] | several | - | WP_015237576.1 or WP_015389984.1 | -
Phosphatidylethanolamine transport via ABC system (n-C16:0, periplasm) | ATP [cytosol] + H2O [cytosol] + Phosphatidylethanolamine (dihexadecanoyl, n-C16:0) [cytosol] => ADP [cytosol] + H+ [cytosol] + Phosphate [cytosol] + Phosphatidylethanolamine (dihexadecanoyl, n-C16:0) [periplasm] | several | - | WP_015237576.1 or WP_015389984.1 | -
Phosphatidylethanolamine transport via ABC system (n-C16:1, periplasm) | ATP [cytosol] + H2O [cytosol] + Phosphatidylethanolamine (dihexadec-9enoyl, n-C16:1) [cytosol] => ADP [cytosol] + H+ [cytosol] + Phosphate [cytosol] + Phosphatidylethanolamine (dihexadec-9enoyl, n-C16:1) [periplasm] | several | - | WP_015237576.1 or WP_015389984.1 | -
Phosphatidylethanolamine transport via ABC system (n-C18:0, periplasm) | ATP [cytosol] + H2O [cytosol] + Phosphatidylethanolamine (dioctadecanoyl, n-C18:0) [cytosol] => ADP [cytosol] + H+ [cytosol] + Phosphate [cytosol] + Phosphatidylethanolamine (dioctadecanoyl, n-C18:0) [periplasm] | several | - | WP_015237576.1 or WP_015389984.1 | -
Phosphatidylethanolamine transport via ABC system (n-C18:1, periplasm) | ATP [cytosol] + H2O [cytosol] + Phosphatidylethanolamine (dioctadec-11-enoyl, n-C18:1) [cytosol] => ADP [cytosol] + H+ [cytosol] + Phosphate [cytosol] + Phosphatidylethanolamine (dioctadec-11-enoyl, n-C18:1) [periplasm] | several | - | WP_015237576.1 or WP_015389984.1 | -
Phosphatidylglycerol transport via ABC system (n-C12:0, periplasm) | ATP [cytosol] + H2O [cytosol] + Phosphatidylglycerol (didodecanoyl, n-C12:0) [cytosol] => ADP [cytosol] + H+ [cytosol] + Phosphate [cytosol] + Phosphatidylglycerol (didodecanoyl, n-C12:0) [periplasm] | several | - | WP_015237576.1 or WP_015389984.1 | -
Phosphatidylglycerol transport via ABC system (n-C14:1, periplasm) | ATP [cytosol] + H2O [cytosol] + Phosphatidylglycerol (ditetradec-7-enoyl, n-C14:1) [cytosol] => ADP [cytosol] + H+ [cytosol] + Phosphate [cytosol] + Phosphatidylglycerol (ditetradec-7-enoyl, n-C14:1) [periplasm] | several | - | WP_015237576.1 or WP_015389984.1 | -
Phosphatidylglycerol transport via ABC system (n-C16:0, periplasm) | ATP [cytosol] + H2O [cytosol] + Phosphatidylglycerol (dihexadecanoyl, n-C16:0) [cytosol] => ADP [cytosol] + H+ [cytosol] + Phosphate [cytosol] + Phosphatidylglycerol (dihexadecanoyl, n-C16:0) [periplasm] | several | - | WP_015237576.1 or WP_015389984.1 | -
Phosphatidylglycerol transport via ABC system (n-C16:1, periplasm) | ATP [cytosol] + H2O [cytosol] + Phosphatidylglycerol (dihexadec-9-enoyl, n-C16:1) [cytosol] => ADP [cytosol] + H+ [cytosol] + Phosphate [cytosol] + Phosphatidylglycerol (dihexadec-9-enoyl, n-C16:1) [periplasm] | several | - | WP_015237576.1 or WP_015389984.1 | -
Phosphatidylglycerol transport via ABC system (n-C18:0, periplasm) | ATP [cytosol] + H2O [cytosol] + Phosphatidylglycerol (dioctadecanoyl, n-C18:0) [cytosol] => ADP [cytosol] + H+ [cytosol] + Phosphate [cytosol] + Phosphatidylglycerol (dioctadecanoyl, n-C18:0) [periplasm] | several | - | WP_015237576.1 or WP_015389984.1 | -
Phosphatidylglycerol transport via ABC system (n-C18:1, periplasm) | ATP [cytosol] + H2O [cytosol] + Phosphatidylglycerol (dioctadec-11-enoyl, n-C18:1) [cytosol] => ADP [cytosol] + H+ [cytosol] + Phosphate [cytosol] + Phosphatidylglycerol (dioctadec-11-enoyl, n-C18:1) [periplasm] | several | - | WP_015237576.1 or WP_015389984.1 | -
Phosphatidylglycerophosphate transport via ABC system (n-C12:0, periplasm) | ATP [cytosol] + H2O [cytosol] + Phosphatidylglycerophosphate (didodecanoyl, n-C12:0) [cytosol] => ADP [cytosol] + H+ [cytosol] + Phosphate [cytosol] + Phosphatidylglycerophosphate (didodecanoyl, n-C12:0) [periplasm] | several | - | WP_015237576.1 or WP_015389984.1 | -
Phosphatidylglycerophosphate transport via ABC system (n-C14:1, periplasm) | ATP [cytosol] + H2O [cytosol] + Phosphatidylglycerophosphate (ditetradec-7-enoyl, n-C14:1) [cytosol] => ADP [cytosol] + H+ [cytosol] + Phosphate [cytosol] + Phosphatidylglycerophosphate (ditetradec-7-enoyl, n-C14:1) [periplasm] | several | - | WP_015237576.1 or WP_015389984.1 | -
Phosphatidylglycerophosphate transport via ABC system (n-C16:0, periplasm) | ATP [cytosol] + H2O [cytosol] + Phosphatidylglycerophosphate (dihexadecanoyl, n-C16:0) [cytosol] => ADP [cytosol] + H+ [cytosol] + Phosphate [cytosol] + Phosphatidylglycerophosphate (dihexadecanoyl, n-C16:0) [periplasm] | several | - | WP_015237576.1 or WP_015389984.1 | -
Phosphatidylglycerophosphate transport via ABC system (n-C16:1, periplasm) | ATP [cytosol] + H2O [cytosol] + Phosphatidylglycerophosphate (dihexadec-9-enoyl, n-C16:1) [cytosol] => ADP [cytosol] + H+ [cytosol] + Phosphate [cytosol] + Phosphatidylglycerophosphate (dihexadec-9-enoyl, n-C16:1) [periplasm] | several | - | WP_015237576.1 or WP_015389984.1 | -
Phosphatidylglycerophosphate transport via ABC system (n-C18:0, periplasm) | ATP [cytosol] + H2O [cytosol] + Phosphatidylglycerophosphate (dioctadecanoyl, n-C18:0) [cytosol] => ADP [cytosol] + H+ [cytosol] + Phosphate [cytosol] + Phosphatidylglycerophosphate (dioctadecanoyl, n-C18:0) [periplasm] | several | - | WP_015237576.1 or WP_015389984.1 | -
Phosphatidylglycerophosphate transport via ABC system (n-C18:1, periplasm) | ATP [cytosol] + H2O [cytosol] + Phosphatidylglycerophosphate (dioctadec-11-enoyl, n-C18:1) [cytosol] => ADP [cytosol] + H+ [cytosol] + Phosphate [cytosol] + Phosphatidylglycerophosphate (dioctadec-11-enoyl, n-C18:1) [periplasm] | several | - | WP_015237576.1 or WP_015389984.1 | -
Protoheme transport via ABC system (periplasm) | ATP [cytosol] + H2O [cytosol] + Protoheme [cytosol] => ADP [cytosol] + H+ [cytosol] + Phosphate [cytosol] + Protoheme [periplasm] | several | 3.6.3.41 | WP_015237842.1 and WP_015389967.1 and WP_015389968.1 | -
H+/Propionate symporter (periplasm) | H+ [periplasm] + Propionate (n-C3:0) [periplasm] => H+ [cytosol] + Propionate (n-C3:0) [cytosol] | several | - | - | -
Pyruvate reversible transport via proton symport (periplasm) | H+ [periplasm] + Pyruvate [periplasm] <=> H+ [cytosol] + Pyruvate [cytosol] | several | - | - | -
Toluene transport via diffusion | Toluene [periplasm] <=> Toluene [cytosol] | several | - | - | -
UHBZ1t LPAREN pp RPAREN | H+ [periplasm] + 4-Hydroxybenzoate [periplasm] <=> 4-Hydroxybenzoate [cytosol] + H+ [cytosol] | several | - | - | -
L-valine transport via ABC system (periplasm) | ATP [cytosol] + H2O [cytosol] + L-Valine [periplasm] => ADP [cytosol] + H+ [cytosol] + Phosphate [cytosol] + L-Valine [cytosol] | several | - | - | -
Arginine/ornithine antiporter (periplasm) | Ornithine [cytosol] + L-Arginine [periplasm] <=> L-Arginine [cytosol] + Ornithine [periplasm] | several | - | WP_015390053.1 | -
L-arginine transport out via proton antiport (cytoplasm to periplasm) | L-Arginine [cytosol] + H+ [periplasm] => H+ [cytosol] + L-Arginine [periplasm] | several | - | WP_015237648.1 | -
Iron (II) transport via ABC system (GTP) (periplasm) | GTP [cytosol] + H2O [cytosol] + Fe2+ [periplasm] => Fe2+ [cytosol] + GDP [cytosol] + H+ [cytosol] + Phosphate [cytosol] | several | - | WP_015238129.1 | -
Iron(II) transport out via antiport (periplasm) | Fe2+ [cytosol] + H+ [periplasm] + Potassium [periplasm] => H+ [cytosol] + Potassium [cytosol] + Fe2+ [periplasm] | several | - | - | -

Subsystem: Transport, Inner Membrane